MapMan bin: Protein homeostasis > ubiquitin-proteasome system > membrane-associated protein degradation > ER-associated protein degradation (ERAD) > substrate processing > E4 multiubiquitination enzyme (UFD2)
Species: Zea mays
Database: MapMan bin assignment (MapMan store resource 537)
Identifier: 19.2.4.2.3.1
Parent bin: Protein homeostasis > ubiquitin-proteasome system > membrane-associated protein degradation > ER-associated protein degradation (ERAD) > substrate processing

Genes assigned to this bin (3):
- LOC103636597 (probable ubiquitin conjugation factor E4)
- LOC103639061 (probable ubiquitin conjugation factor E4)
- Zm00001d053606
